LPS lipid A biosynthesis in Desulfuromonas acetoxidans DSM 684

Class: Bacterial outer membrane biogenesis. Proteins placed by automatic annotation (unreviewed entries).

Member: glucosamine-1-phosphate N-acetyltransferase (EC 2.3.1.157); UDP-N-acetylglucosamine diphosphorylase (EC 2.7.7.23). Genes: glmU (Dace_1487, Q1JZE2)
  alpha-D-glucosamine 1-phosphate + acetyl-CoA = N-acetyl-alpha-D-glucosamine 1-phosphate + CoA + H(+) [RHEA:13725]
  N-acetyl-alpha-D-glucosamine 1-phosphate + UTP + H(+) = UDP-N-acetyl-alpha-D-glucosamine + diphosphate [RHEA:13509]
Member: UDP-3-O-(3-hydroxymyristoyl)glucosamine N-acyltransferase (EC 2.3.1.191). Genes: lpxD (Dace_1638, Q1K134)
  a UDP-3-O-[(3R)-3-hydroxyacyl]-alpha-D-glucosamine + a (3R)-hydroxyacyl-[ACP] = a UDP-2-N,3-O-bis[(3R)-3-hydroxyacyl]-alpha-D-glucosamine + holo-[ACP] + H(+) [RHEA:53836]
Member: lipid-A-disaccharide synthase (EC 2.4.1.182). Genes: lpxB (Dace_1635, Q1K137)
  a lipid X + a UDP-2-N,3-O-bis[(3R)-3-hydroxyacyl]-alpha-D-glucosamine = a lipid A disaccharide + UDP + H(+) [RHEA:67828]
